Organism: Wallemia hederae. Proteins placed by automatic annotation (unreviewed entries).

Sub-pathway: thiamine phosphate from 4-amino-2-methyl-5-diphosphomethylpyrimidine and 4-methyl-5-(2-phosphoethyl)-thiazole
Step 1 of 1: thiamine phosphate synthase (EC 2.5.1.3); hydroxyethylthiazole kinase (EC 2.7.1.50). Genes: E3P99_01948 (A0A4T0FP93)
  2-(2-carboxy-4-methylthiazol-5-yl)ethyl phosphate + 4-amino-2-methyl-5-(diphosphooxymethyl)pyrimidine + 2 H(+) = thiamine phosphate + CO2 + diphosphate [RHEA:47848]
  4-methyl-5-(2-phosphooxyethyl)-thiazole + 4-amino-2-methyl-5-(diphosphooxymethyl)pyrimidine + H(+) = thiamine phosphate + diphosphate [RHEA:22328]
  2-[(2R,5Z)-2-carboxy-4-methylthiazol-5(2H)-ylidene]ethyl phosphate + 4-amino-2-methyl-5-(diphosphooxymethyl)pyrimidine + 2 H(+) = thiamine phosphate + CO2 + diphosphate [RHEA:47844]
  5-(2-hydroxyethyl)-4-methylthiazole + ATP = 4-methyl-5-(2-phosphooxyethyl)-thiazole + ADP + H(+) [RHEA:24212]

Not placed at a step:
Member. Genes: E3P99_00667 (A0A4T0FVG7)
  N(6)-(pyridoxal phosphate)-L-lysyl-[4-amino-5-hydroxymethyl-2-methylpyrimidine phosphate synthase] + L-histidyl-[4-amino-5-hydroxymethyl-2-methylpyrimidine phosphate synthase] + 2 Fe(3+) + 4 H2O = L-lysyl-[4-amino-5-hydroxymethyl-2-methylpyrimidine phosphate synthase] + (2S)-2-amino-5-hydroxy-4-oxopentanoyl-[4-amino-5-hydroxymethyl-2-methylpyrimidine phosphate synthase] + 4-amino-2-methyl-5-(phosphooxymethyl)pyrimidine + 3-oxopropanoate + 2 Fe(2+) + 2 H(+) [RHEA:65756]

Pathway: thiamine diphosphate biosynthesis (cofactor biosynthesis) in Wallemia hederae.
